One subsystem of EMBL GEMs Brevibacterium linens SMQ 1335, a genome-scale metabolic model of Brevibacterium linens SMQ 1335: 120 reactions and 59 genes.
The model file names no subsystems; reactions are grouped by the subsystem or pathway that their identifiers have in BiGG, VMH, KEGG or MetaCyc, so a group may be only a fragment of its pathway.

1. 1,2 diacylglycerol transport via flipping (periplasm to cytoplasm, n-C12:0)
   1,2-Diacyl-sn-glycerol (didodecanoyl, n-C12:0) [periplasm] -> 1,2-Diacyl-sn-glycerol (didodecanoyl, n-C12:0) [cytosol]

2. 1,2 diacylglycerol transport via flipping (periplasm to cytoplasm, n-C14:0)
   1,2-Diacyl-sn-glycerol (ditetradecanoyl, n-C14:0) [periplasm] -> 1,2-Diacyl-sn-glycerol (ditetradecanoyl, n-C14:0) [cytosol]

3. 1,2 diacylglycerol transport via flipping (periplasm to cytoplasm, n-C14:1)
   1,2-Diacyl-sn-glycerol (ditetradec-7-enoyl, n-C14:1) [periplasm] -> 1,2-Diacyl-sn-glycerol (ditetradec-7-enoyl, n-C14:1) [cytosol]

4. 1,2 diacylglycerol transport via flipping (periplasm to cytoplasm, n-C18:0)
   1,2-Diacyl-sn-glycerol (dioctadecanoyl, n-C18:0) [periplasm] -> 1,2-Diacyl-sn-glycerol (dioctadecanoyl, n-C18:0) [cytosol]

5. 1,2 diacylglycerol transport via flipping (periplasm to cytoplasm, n-C18:1)
   1,2-Diacyl-sn-glycerol (dioctadec-11-enoyl, n-C18:1) [periplasm] -> 1,2-Diacyl-sn-glycerol (dioctadec-11-enoyl, n-C18:1) [cytosol]

6. 2-Acyl-sn-glycero-3-phosphatidate (n-C18:0) transporter via facilitated diffusion (periplasm)
   2-octadecanoyl-sn-glycerol 3-phosphate [periplasm] -> 2-octadecanoyl-sn-glycerol 3-phosphate [cytosol]

7. 2-Acyl-sn-glycero-3-phosphatidate (n-C18:1) transporter via facilitated diffusion (periplasm)
   2-octadec-11-enoyl-sn-glycerol 3-phosphate [periplasm] -> 2-octadec-11-enoyl-sn-glycerol 3-phosphate [cytosol]

8. 2-Acyl-sn-glycero-3-phosphoethanolamine (n-C12:0) transporter via facilitated diffusion (periplasm)
   2-Acyl-sn-glycero-3-phosphoethanolamine (n-C12:0) [periplasm] -> 2-Acyl-sn-glycero-3-phosphoethanolamine (n-C12:0) [cytosol]

9. 2-Acyl-sn-glycero-3-phosphoethanolamine (n-C14:0) transporter via facilitated diffusion (periplasm)
   2-Acyl-sn-glycero-3-phosphoethanolamine (n-C14:0) [periplasm] -> 2-Acyl-sn-glycero-3-phosphoethanolamine (n-C14:0) [cytosol]

10. 2-Acyl-sn-glycero-3-phosphoethanolamine (n-C14:1) transporter via facilitated diffusion (periplasm)
   2-Acyl-sn-glycero-3-phosphoethanolamine (n-C14:1) [periplasm] -> 2-Acyl-sn-glycero-3-phosphoethanolamine (n-C14:1) [cytosol]

11. 2-Acyl-sn-glycero-3-phosphoethanolamine (n-C16:0) transporter via facilitated diffusion (periplasm)
   2-Acyl-sn-glycero-3-phosphoethanolamine (n-C16:0) [periplasm] -> 2-Acyl-sn-glycero-3-phosphoethanolamine (n-C16:0) [cytosol]

12. 2-Acyl-sn-glycero-3-phosphoethanolamine (n-C16:1) transporter via facilitated diffusion (periplasm)
   2-Acyl-sn-glycero-3-phosphoethanolamine (n-C16:1) [periplasm] -> 2-Acyl-sn-glycero-3-phosphoethanolamine (n-C16:1) [cytosol]

13. 2-Acyl-sn-glycero-3-phosphoethanolamine (n-C18:0) transporter via facilitated diffusion (periplasm)
   2-Acyl-sn-glycero-3-phosphoethanolamine (n-C18:0) [periplasm] -> 2-Acyl-sn-glycero-3-phosphoethanolamine (n-C18:0) [cytosol]

14. 2-Acyl-sn-glycero-3-phosphoethanolamine (n-C18:1) transporter via facilitated diffusion (periplasm)
   2-Acyl-sn-glycero-3-phosphoethanolamine (n-C18:1) [periplasm] -> 2-Acyl-sn-glycero-3-phosphoethanolamine (n-C18:1) [cytosol]

15. 2-Acyl-sn-glycero-3-phosphoglycerol (n-C12:0) transporter via facilitated diffusion (periplasm)
   2-Acyl-sn-glycero-3-phosphoglycerol (n-C12:0) [periplasm] -> 2-Acyl-sn-glycero-3-phosphoglycerol (n-C12:0) [cytosol]

16. 2-Acyl-sn-glycero-3-phosphoglycerol (n-C14:0) transporter via facilitated diffusion (periplasm)
   2-Acyl-sn-glycero-3-phosphoglycerol (n-C14:0) [periplasm] -> 2-Acyl-sn-glycero-3-phosphoglycerol (n-C14:0) [cytosol]

17. 2-Acyl-sn-glycero-3-phosphoglycerol (n-C14:1) transporter via facilitated diffusion (periplasm)
   2-Acyl-sn-glycero-3-phosphoglycerol (n-C14:1) [periplasm] -> 2-Acyl-sn-glycero-3-phosphoglycerol (n-C14:1) [cytosol]

18. 2-Acyl-sn-glycero-3-phosphoglycerol (n-C16:0) transporter via facilitated diffusion (periplasm)
   2-Acyl-sn-glycero-3-phosphoglycerol (n-C16:0) [periplasm] -> 2-Acyl-sn-glycero-3-phosphoglycerol (n-C16:0) [cytosol]

19. 2-Acyl-sn-glycero-3-phosphoglycerol (n-C16:1) transporter via facilitated diffusion (periplasm)
   2-Acyl-sn-glycero-3-phosphoglycerol (n-C16:1) [periplasm] -> 2-Acyl-sn-glycero-3-phosphoglycerol (n-C16:1) [cytosol]

20. 2-Acyl-sn-glycero-3-phosphoglycerol (n-C18:0) transporter via facilitated diffusion (periplasm)
   2-Acyl-sn-glycero-3-phosphoglycerol (n-C18:0) [periplasm] -> 2-Acyl-sn-glycero-3-phosphoglycerol (n-C18:0) [cytosol]

21. 3OXOADPt LPAREN pp RPAREN
   H+ [periplasm] + 3-Oxoadipate [periplasm] <-> H+ [cytosol] + 3-Oxoadipate [cytosol]
   Genes: WP_069600606.1

22. 4 hydroxyphenylacetate transport in via proton symport periplasm
   H+ [periplasm] + 4-Hydroxyphenylacetate [periplasm] -> H+ [cytosol] + 4-Hydroxyphenylacetate [cytosol]
   Genes: WP_069601155.1 or WP_083248655.1

23. 4-hydroxy-L-threonine transport
   H+ [periplasm] + 4-Hydroxy-L-threonine [periplasm] <-> 4-Hydroxy-L-threonine [cytosol] + H+ [cytosol]

24. 5-Dehydro-D-gluconate transport via proton symport, reversible (periplasm)
   5-Dehydro-D-gluconate [periplasm] + H+ [periplasm] <-> 5-Dehydro-D-gluconate [cytosol] + H+ [cytosol]
   Genes: WP_069600668.1

25. Acetoacetate transport via proton symport  (periplasm)
   Acetoacetate [periplasm] + H+ [periplasm] <-> Acetoacetate [cytosol] + H+ [cytosol]
   Genes: WP_069600826.1

26. Adenine transport via proton symport (reversible) (periplasm)
   Adenine [periplasm] + H+ [periplasm] <-> Adenine [cytosol] + H+ [cytosol]
   Genes: WP_069599583.1

27. 2-oxoglutarate reversible transport via symport (periplasm)
   2-Oxoglutarate [periplasm] + H+ [periplasm] <-> 2-Oxoglutarate [cytosol] + H+ [cytosol]
   Genes: WP_069600606.1

28. D-alanyl-D-alanine (DalaDala) transport via ABC system (periplasm)
   ATP [cytosol] + H2O [cytosol] + D-Alanyl-D-alanine [periplasm] -> ADP [cytosol] + D-Alanyl-D-alanine [cytosol] + H+ [cytosol] + Phosphate [cytosol]
   Genes: WP_009885271.1 and WP_069599801.1 and WP_069599997.1 and WP_069601027.1 and WP_083248699.1

29. Allantoin transport in via proton symport (periplasm)
   Allantoin [periplasm] + H+ [periplasm] <-> Allantoin [cytosol] + H+ [cytosol]
   Genes: WP_069599872.1

30. Arsenite transporter via sodium antiport (periplasm)
   Arsenite [cytosol] + Sodium [periplasm] -> Sodium [cytosol] + Arsenite [periplasm]
   Genes: WP_069600801.1

31. L-aspartate transport in via proton symport (periplasm)
   L-Aspartate [periplasm] + H+ [periplasm] -> L-Aspartate [cytosol] + H+ [cytosol]
   Genes: WP_035277952.1

32. Butyrate transport via proton symport, reversible (periplasm)
   Butyrate (n-C4:0) [periplasm] + H+ [periplasm] <-> Butyrate (n-C4:0) [cytosol] + H+ [cytosol]
   Genes: WP_069600826.1

33. Benzaldehyde transport in via proton symport (periplasm)
   H+ [periplasm] + Benzaldehyde [periplasm] -> H+ [cytosol] + Benzaldehyde [cytosol]

34. Catechol transport via diffusion   periplasm
   Catechol [periplasm] <-> Catechol [cytosol]

35. L-Cysteinylglycine (Cys-Gly) transport via ABC system (periplasm)
   ATP [cytosol] + H2O [cytosol] + Cys-Gly [periplasm] -> ADP [cytosol] + Cys-Gly [cytosol] + H+ [cytosol] + Phosphate [cytosol]
   Genes: WP_009885271.1 and WP_069599801.1 and WP_069599997.1 and WP_069601027.1 and WP_083248699.1

36. Choline transport via proton symport (periplasm)
   Choline [periplasm] + H+ [periplasm] -> Choline [cytosol] + H+ [cytosol]
   Genes: WP_069600825.1

37. CITt kt
   Citrate [periplasm] + H+ [periplasm] -> Citrate [cytosol] + H+ [cytosol]
   Genes: WP_009882772.1 or WP_009882958.1

38. L-carnitine outward transport (H+ antiport)
   L-Carnitine [periplasm] + H+ [periplasm] <-> L-Carnitine [cytosol] + H+ [cytosol]
   Genes: WP_083248966.1

39. Crotonobetaine transport via ABC system (periplasm)
   ATP [cytosol] + H2O [cytosol] + Crotonobetaine [periplasm] -> ADP [cytosol] + Crotonobetaine [cytosol] + H+ [cytosol] + Phosphate [cytosol]

40. Cronobetaine outward transport (H+ antiport)
   Crotonobetaine [periplasm] + H+ [periplasm] <-> Crotonobetaine [cytosol] + H+ [cytosol]
   Genes: WP_083248966.1

41. L-cysteine export via facilitated transport
   L-Cysteine [cytosol] -> L-Cysteine [periplasm]
   Genes: WP_069599505.1

42. Cytidine transport in via proton symport (periplasm)
   Cytidine [periplasm] + H+ [periplasm] <-> Cytidine [cytosol] + H+ [cytosol]

43. D-lactate transport via proton symport (periplasm)
   H+ [periplasm] + D-Lactate [periplasm] <-> H+ [cytosol] + D-Lactate [cytosol]
   Genes: WP_069600966.1

44. Iron (III) transport via ABC system (GTP) (periplasm)
   GTP [cytosol] + H2O [cytosol] + Fe3+ [periplasm] -> Fe3+ [cytosol] + GDP [cytosol] + H+ [cytosol] + Phosphate [cytosol]
   Genes: WP_009885070.1

45. Enterochelin transport2 via ABC system periplasm
   ATP [cytosol] + Enterochelin [cytosol] + H2O [cytosol] -> ADP [cytosol] + H+ [cytosol] + Phosphate [cytosol] + Enterochelin [periplasm]
   Genes: WP_069600492.1

46. Enterochelin transport (secretion)
   Enterochelin [cytosol] + H+ [periplasm] -> H+ [cytosol] + Enterochelin [periplasm]
   Genes: WP_009884153.1

47. Sn-glycerol-3-phosphoethanolamine transport via ABC system (periplasm)
   ATP [cytosol] + H2O [cytosol] + Sn-Glycero-3-phosphoethanolamine [periplasm] -> ADP [cytosol] + Sn-Glycero-3-phosphoethanolamine [cytosol] + H+ [cytosol] + Phosphate [cytosol]

48. D-gluconate transport via proton symport, reversible (periplasm)
   D-Gluconate [periplasm] + H+ [periplasm] <-> D-Gluconate [cytosol] + H+ [cytosol]
   Genes: WP_009884765.1 or WP_069600668.1

49. D-glucose transport in via proton symport (periplasm)
   D-Glucose [periplasm] + H+ [periplasm] -> D-Glucose [cytosol] + H+ [cytosol]
   Genes: WP_069601373.1

50. L-glutamate transport via proton symport, reversible (periplasm)
   L-Glutamate [periplasm] + H+ [periplasm] <-> L-Glutamate [cytosol] + H+ [cytosol]
   Genes: WP_035277952.1

51. Glycine betaine transport via proton symport (periplasm)
   Glycine betaine [periplasm] + H+ [periplasm] -> Glycine betaine [cytosol] + H+ [cytosol]
   Genes: WP_083248966.1

52. Glycolate transport via proton symport, reversible (periplasm)
   Glycolate [periplasm] + H+ [periplasm] <-> Glycolate [cytosol] + H+ [cytosol]
   Genes: WP_069600966.1

53. Glycerol transport via channel (periplasm)
   Glycerol [cytosol] <-> Glycerol [periplasm]
   Genes: none (spontaneous)

54. Reduced glutathione via ABC system (periplasm)
   ATP [cytosol] + H2O [cytosol] + Reduced glutathione [periplasm] -> ADP [cytosol] + Reduced glutathione [cytosol] + H+ [cytosol] + Phosphate [cytosol]
   Genes: (WP_069599802.1 and WP_069599803.1 and WP_069600758.1 and WP_069601460.1) or (WP_069599802.1 and WP_069600496.1 and WP_069600758.1 and WP_083248699.1) or (WP_069599802.1 and WP_069600758.1 and WP_069601460.1 and WP_083248699.1)

55. Guanine transport in via proton symport (periplasm)
   Guanine [periplasm] + H+ [periplasm] -> Guanine [cytosol] + H+ [cytosol]
   Genes: WP_069599583.1

56. Guanine transport via diffusion (periplasm)
   Guanine [periplasm] <-> Guanine [cytosol]

57. H2O transport via diffusion (periplasm)
   H2O [periplasm] <-> H2O [cytosol]
   Genes: WP_069599599.1 (can also be spontaneous)

58. Hexanoate transport via proton symport, reversible (periplasm)
   H+ [periplasm] + Hexanoate (n-C6:0) [periplasm] <-> H+ [cytosol] + Hexanoate (n-C6:0) [cytosol]
   Genes: WP_069600826.1

59. 3-(3-hydroxyphenyl)propionate transport via proton symport, reversible (periplasm)
   3-(3-hydroxy-phenyl)propionate [periplasm] + H+ [periplasm] <-> 3-(3-hydroxy-phenyl)propionate [cytosol] + H+ [cytosol]
   Genes: WP_069599374.1

60. Hypoxanthine transport in via proton symport (periplasm)
   H+ [periplasm] + Hypoxanthine [periplasm] -> H+ [cytosol] + Hypoxanthine [cytosol]
   Genes: WP_069599583.1

61. Hypoxanthine transport (periplasm)
   Hypoxanthine [periplasm] <-> Hypoxanthine [cytosol]

62. ICITt kt
   H+ [periplasm] + Isocitrate [periplasm] <-> H+ [cytosol] + Isocitrate [cytosol]
   Genes: WP_009882772.1 or WP_009882958.1

63. L-idonate transport via proton symport, reversible (periplasm), EC 3.6.3
   H+ [periplasm] + L-Idonate [periplasm] <-> H+ [cytosol] + L-Idonate [cytosol]
   Genes: WP_069600668.1

64. Na+/myo-inositol symporter (periplasm)
   Myo-Inositol [periplasm] + Sodium [periplasm] -> Myo-Inositol [cytosol] + Sodium [cytosol]
   Genes: WP_009882468.1

65. L-lactate reversible transport via proton symport (periplasm)
   H+ [periplasm] + L-Lactate [periplasm] <-> H+ [cytosol] + L-Lactate [cytosol]
   Genes: WP_069600966.1

66. Manganese (Mn+2) transport in via proton symport (periplasm)
   H+ [periplasm] + Mn2+ [periplasm] -> H+ [cytosol] + Mn2+ [cytosol]
   Genes: WP_083248624.1 or (WP_009882356.1 and CXR29_RS05030 and WP_069599314.1)

67. Phosphatidate transport via ABC system (n-C12:0, periplasm)
   ATP [cytosol] + H2O [cytosol] + 1,2-didodecanoyl-sn-glycerol 3-phosphate [cytosol] -> ADP [cytosol] + H+ [cytosol] + Phosphate [cytosol] + 1,2-didodecanoyl-sn-glycerol 3-phosphate [periplasm]
   Genes: WP_009881516.1 or WP_069600686.1

68. Phosphatidate transport via ABC system (n-C14:0, periplasm)
   ATP [cytosol] + H2O [cytosol] + 1,2-ditetradecanoyl-sn-glycerol 3-phosphate [cytosol] -> ADP [cytosol] + H+ [cytosol] + Phosphate [cytosol] + 1,2-ditetradecanoyl-sn-glycerol 3-phosphate [periplasm]
   Genes: WP_009881516.1 or WP_069600686.1

69. Phosphatidate transport via ABC system (n-C14:1, periplasm)
   ATP [cytosol] + H2O [cytosol] + 1,2-ditetradec-7-enoyl-sn-glycerol 3-phosphate [cytosol] -> ADP [cytosol] + H+ [cytosol] + Phosphate [cytosol] + 1,2-ditetradec-7-enoyl-sn-glycerol 3-phosphate [periplasm]
   Genes: WP_009881516.1 or WP_069600686.1

70. Phosphatidate transport via ABC system (n-C18:0, periplasm)
   ATP [cytosol] + H2O [cytosol] + 1,2-dioctadecanoyl-sn-glycerol 3-phosphate [cytosol] -> ADP [cytosol] + H+ [cytosol] + Phosphate [cytosol] + 1,2-dioctadecanoyl-sn-glycerol 3-phosphate [periplasm]
   Genes: WP_009881516.1 or WP_069600686.1

71. Phosphatidate transport via ABC system (n-C18:1, periplasm)
   ATP [cytosol] + H2O [cytosol] + 1,2-dioctadec-11-enoyl-sn-glycerol 3-phosphate [cytosol] -> ADP [cytosol] + H+ [cytosol] + Phosphate [cytosol] + 1,2-dioctadec-11-enoyl-sn-glycerol 3-phosphate [periplasm]
   Genes: WP_009881516.1 or WP_069600686.1

72. Phosphatidylethanolamine transport via ABC system (n-C12:0, periplasm)
   ATP [cytosol] + H2O [cytosol] + Phosphatidylethanolamine (didodecanoyl, n-C12:0) [cytosol] -> ADP [cytosol] + H+ [cytosol] + Phosphate [cytosol] + Phosphatidylethanolamine (didodecanoyl, n-C12:0) [periplasm]
   Genes: WP_009881516.1 or WP_069600491.1 or WP_069600686.1

73. Phosphatidylethanolamine transport via ABC system (n-C14:0, periplasm)
   ATP [cytosol] + H2O [cytosol] + Phosphatidylethanolamine (ditetradecanoyl, n-C14:0) [cytosol] -> ADP [cytosol] + H+ [cytosol] + Phosphate [cytosol] + Phosphatidylethanolamine (ditetradecanoyl, n-C14:0) [periplasm]
   Genes: WP_009881516.1 or WP_069600686.1

74. Phosphatidylethanolamine transport via ABC system (n-C14:1, periplasm)
   ATP [cytosol] + H2O [cytosol] + Phosphatidylethanolamine (ditetradec-7-enoyl, n-C14:1) [cytosol] -> ADP [cytosol] + H+ [cytosol] + Phosphate [cytosol] + Phosphatidylethanolamine (ditetradec-7-enoyl, n-C14:1) [periplasm]
   Genes: WP_009881516.1 or WP_069600686.1

75. Phosphatidylethanolamine transport via ABC system (n-C16:0, periplasm)
   ATP [cytosol] + H2O [cytosol] + Phosphatidylethanolamine (dihexadecanoyl, n-C16:0) [cytosol] -> ADP [cytosol] + H+ [cytosol] + Phosphate [cytosol] + Phosphatidylethanolamine (dihexadecanoyl, n-C16:0) [periplasm]
   Genes: WP_009881516.1 or WP_069600491.1 or WP_069600686.1

76. Phosphatidylethanolamine transport via ABC system (n-C16:1, periplasm)
   ATP [cytosol] + H2O [cytosol] + Phosphatidylethanolamine (dihexadec-9enoyl, n-C16:1) [cytosol] -> ADP [cytosol] + H+ [cytosol] + Phosphate [cytosol] + Phosphatidylethanolamine (dihexadec-9enoyl, n-C16:1) [periplasm]
   Genes: WP_009881516.1 or WP_069600491.1 or WP_069600686.1

77. Phosphatidylethanolamine transport via ABC system (n-C18:0, periplasm)
   ATP [cytosol] + H2O [cytosol] + Phosphatidylethanolamine (dioctadecanoyl, n-C18:0) [cytosol] -> ADP [cytosol] + H+ [cytosol] + Phosphate [cytosol] + Phosphatidylethanolamine (dioctadecanoyl, n-C18:0) [periplasm]
   Genes: WP_009881516.1 or WP_069600491.1 or WP_069600686.1

78. Phosphatidylethanolamine transport via ABC system (n-C18:1, periplasm)
   ATP [cytosol] + H2O [cytosol] + Phosphatidylethanolamine (dioctadec-11-enoyl, n-C18:1) [cytosol] -> ADP [cytosol] + H+ [cytosol] + Phosphate [cytosol] + Phosphatidylethanolamine (dioctadec-11-enoyl, n-C18:1) [periplasm]
   Genes: WP_009881516.1 or WP_069600491.1 or WP_069600686.1

79. Phosphatidylglycerol transport via ABC system (n-C12:0, periplasm)
   ATP [cytosol] + H2O [cytosol] + Phosphatidylglycerol (didodecanoyl, n-C12:0) [cytosol] -> ADP [cytosol] + H+ [cytosol] + Phosphate [cytosol] + Phosphatidylglycerol (didodecanoyl, n-C12:0) [periplasm]
   Genes: WP_009881516.1 or WP_069600686.1

80. Phosphatidylglycerol transport via ABC system (n-C14:0, periplasm)
   ATP [cytosol] + H2O [cytosol] + Phosphatidylglycerol (ditetradecanoyl, n-C14:0) [cytosol] -> ADP [cytosol] + H+ [cytosol] + Phosphate [cytosol] + Phosphatidylglycerol (ditetradecanoyl, n-C14:0) [periplasm]
   Genes: WP_009881516.1 or WP_069600686.1

81. Phosphatidylglycerol transport via ABC system (n-C14:1, periplasm)
   ATP [cytosol] + H2O [cytosol] + Phosphatidylglycerol (ditetradec-7-enoyl, n-C14:1) [cytosol] -> ADP [cytosol] + H+ [cytosol] + Phosphate [cytosol] + Phosphatidylglycerol (ditetradec-7-enoyl, n-C14:1) [periplasm]
   Genes: WP_009881516.1 or WP_069600686.1

82. Phosphatidylglycerol transport via ABC system (n-C16:0, periplasm)
   ATP [cytosol] + H2O [cytosol] + Phosphatidylglycerol (dihexadecanoyl, n-C16:0) [cytosol] -> ADP [cytosol] + H+ [cytosol] + Phosphate [cytosol] + Phosphatidylglycerol (dihexadecanoyl, n-C16:0) [periplasm]
   Genes: WP_009881516.1 or WP_069600686.1

83. Phosphatidylglycerol transport via ABC system (n-C16:1, periplasm)
   ATP [cytosol] + H2O [cytosol] + Phosphatidylglycerol (dihexadec-9-enoyl, n-C16:1) [cytosol] -> ADP [cytosol] + H+ [cytosol] + Phosphate [cytosol] + Phosphatidylglycerol (dihexadec-9-enoyl, n-C16:1) [periplasm]
   Genes: WP_009881516.1 or WP_069600686.1

84. Phosphatidylglycerol transport via ABC system (n-C18:0, periplasm)
   ATP [cytosol] + H2O [cytosol] + Phosphatidylglycerol (dioctadecanoyl, n-C18:0) [cytosol] -> ADP [cytosol] + H+ [cytosol] + Phosphate [cytosol] + Phosphatidylglycerol (dioctadecanoyl, n-C18:0) [periplasm]
   Genes: WP_009881516.1 or WP_069600686.1

85. Phosphatidylglycerol transport via ABC system (n-C18:1, periplasm)
   ATP [cytosol] + H2O [cytosol] + Phosphatidylglycerol (dioctadec-11-enoyl, n-C18:1) [cytosol] -> ADP [cytosol] + H+ [cytosol] + Phosphate [cytosol] + Phosphatidylglycerol (dioctadec-11-enoyl, n-C18:1) [periplasm]
   Genes: WP_009881516.1 or WP_069600686.1

86. Phosphatidylglycerophosphate transport via ABC system (n-C16:0, periplasm)
   ATP [cytosol] + H2O [cytosol] + Phosphatidylglycerophosphate (dihexadecanoyl, n-C16:0) [cytosol] -> ADP [cytosol] + H+ [cytosol] + Phosphate [cytosol] + Phosphatidylglycerophosphate (dihexadecanoyl, n-C16:0) [periplasm]
   Genes: WP_009881516.1 or WP_069600491.1 or WP_069600686.1

87. Phosphatidylglycerophosphate transport via ABC system (n-C18:0, periplasm)
   ATP [cytosol] + H2O [cytosol] + Phosphatidylglycerophosphate (dioctadecanoyl, n-C18:0) [cytosol] -> ADP [cytosol] + H+ [cytosol] + Phosphate [cytosol] + Phosphatidylglycerophosphate (dioctadecanoyl, n-C18:0) [periplasm]
   Genes: WP_009881516.1 or WP_069600491.1 or WP_069600686.1

88. Protoheme transport via ABC system (periplasm), EC 3.6.3.41
   ATP [cytosol] + H2O [cytosol] + Protoheme [cytosol] -> ADP [cytosol] + H+ [cytosol] + Phosphate [cytosol] + Protoheme [periplasm]

89. L-Prolinylglycine (Pro-Gly) transport via ABC system (periplasm)
   ATP [cytosol] + H2O [cytosol] + L-Prolinylglycine [periplasm] -> ADP [cytosol] + H+ [cytosol] + Phosphate [cytosol] + L-Prolinylglycine [cytosol]
   Genes: WP_009885271.1 and WP_069599801.1 and WP_069599997.1 and WP_069601027.1 and WP_083248699.1

90. L-proline reversible transport via proton symport (periplasm)
   H+ [periplasm] + L-Proline [periplasm] <-> H+ [cytosol] + L-Proline [cytosol]
   Genes: WP_083248944.1 or WP_083248966.1

91. Na+/Proline-L symporter (periplasm)
   Sodium [periplasm] + L-Proline [periplasm] -> Sodium [cytosol] + L-Proline [cytosol]
   Genes: WP_069600930.1

92. Putrescine transport via ABC system (periplasm), EC 3.6.3.31
   ATP [cytosol] + H2O [cytosol] + Putrescine [periplasm] -> ADP [cytosol] + H+ [cytosol] + Phosphate [cytosol] + Putrescine [cytosol]
   Genes: WP_009881525.1 or (WP_009881525.1 and WP_069599490.1 and WP_069599491.1 and WP_069600280.1)

93. Putrescine transport in via proton symport
   H+ [periplasm] + Putrescine [periplasm] -> H+ [cytosol] + Putrescine [cytosol]
   Genes: WP_069600954.1

94. Salmochelin S4 transport via ABC system periplasm
   ATP [cytosol] + H2O [cytosol] + Salmochelin-S4 [cytosol] -> ADP [cytosol] + H+ [cytosol] + Phosphate [cytosol] + Salmochelin-S4 [periplasm]
   Genes: WP_069600492.1

95. Shikimate transport in via proton symport (periplasm)
   H+ [periplasm] + Shikimate [periplasm] -> H+ [cytosol] + Shikimate [cytosol]
   Genes: WP_069600834.1 or WP_069601082.1

96. D Tartrate facilitated transport periplasm
   D-tartrate [periplasm] <-> D-tartrate [cytosol]

97. Uracil transport in via proton symport (periplasm)
   H+ [periplasm] + Uracil [periplasm] -> H+ [cytosol] + Uracil [cytosol]
   Genes: WP_081448654.1

98. Uridine transport in via proton symport (periplasm)
   H+ [periplasm] + Uridine [periplasm] <-> H+ [cytosol] + Uridine [cytosol]

99. Vanillateproton symport transport
   H+ [periplasm] + Vanillate [periplasm] <-> H+ [cytosol] + Vanillate [cytosol]
   Genes: WP_069599847.1

100. Vanillinproton symport transport
   H+ [periplasm] + Vanillin [periplasm] <-> H+ [cytosol] + Vanillin [cytosol]
   Genes: WP_069599847.1

101. L-arabinose transport via proton symport (periplasm)
   L-Arabinose [periplasm] + H+ [periplasm] <-> L-Arabinose [cytosol] + H+ [cytosol]

102. L-arabinose transport via proton antiport (periplasm)
   L-Arabinose [cytosol] + H+ [periplasm] -> H+ [cytosol] + L-Arabinose [periplasm]
   Genes: WP_069599108.1 or WP_069599115.1

103. Arginine/agmatine antiport (periplasm)
   Agmatine [cytosol] + L-Arginine [periplasm] <-> L-Arginine [cytosol] + Agmatine [periplasm]

104. L-arginine transport out via proton antiport (cytoplasm to periplasm)
   L-Arginine [cytosol] + H+ [periplasm] -> H+ [cytosol] + L-Arginine [periplasm]
   Genes: WP_069600987.1

105. Arsenate reversible transport via symport (periplasm)
   H+ [periplasm] + Arsenate [periplasm] <-> Arsenate [cytosol] + H+ [cytosol]
   Genes: WP_009883699.1

106. Arsenate transporter via sodium antiport (periplasm)
   Arsenate [cytosol] + Sodium [periplasm] -> Sodium [cytosol] + Arsenate [periplasm]
   Genes: WP_069600801.1

107. D-carnitine outward transport (H+ antiport)
   D-Carnitine [periplasm] + H+ [periplasm] <-> D-Carnitine [cytosol] + H+ [cytosol]
   Genes: WP_083248966.1

108. L-carnitine/D-carnitine antiporter (periplasm)
   D-Carnitine [cytosol] + L-Carnitine [periplasm] -> L-Carnitine [cytosol] + D-Carnitine [periplasm]

109. D-arabinose transport via proton symport (periplasm)
   H+ [periplasm] + D Arabinose [periplasm] -> H+ [cytosol] + D Arabinose [cytosol]

110. D-arabinose transport via proton antiport (periplasm)
   H+ [periplasm] + D Arabinose [cytosol] -> H+ [cytosol] + D Arabinose [periplasm]
   Genes: WP_069599115.1

111. Iron (II) transport via ABC system (GTP) (periplasm)
   GTP [cytosol] + H2O [cytosol] + Fe2+ [periplasm] -> Fe2+ [cytosol] + GDP [cytosol] + H+ [cytosol] + Phosphate [cytosol]
   Genes: WP_009885070.1

112. Iron(II) transport out via antiport (periplasm)
   Fe2+ [cytosol] + H+ [periplasm] + Potassium [periplasm] -> H+ [cytosol] + Potassium [cytosol] + Fe2+ [periplasm]

113. Lactose transport via proton aniport (periplasm)
   Lactose [cytosol] + H+ [periplasm] -> H+ [cytosol] + Lactose [periplasm]
   Genes: WP_069599108.1 or WP_069599115.1

114. Lactose transport via proton symport (periplasm)
   H+ [periplasm] + Lactose [periplasm] <-> H+ [cytosol] + Lactose [cytosol]

115. L-lysine transport in via proton symport (periplasm)
   H+ [periplasm] + L-Lysine [periplasm] -> H+ [cytosol] + L-Lysine [cytosol]
   Genes: WP_069599958.1

116. L-lysine transport out via proton antiport (cytoplasm to periplasm)
   L-Lysine [cytosol] + H+ [periplasm] -> H+ [cytosol] + L-Lysine [periplasm]
   Genes: WP_009884730.1 or WP_069600987.1

117. Melibiose transport in via symport (periplasm)
   H+ [periplasm] + Melibiose [periplasm] -> H+ [cytosol] + Melibiose [cytosol]
   Genes: WP_069600075.1

118. Melibiose transport in via antiport (periplasm)
   Melibiose [cytosol] + H+ [periplasm] -> H+ [cytosol] + Melibiose [periplasm]
   Genes: WP_069599108.1 or WP_069599115.1

119. L-threonine efflux transport via proton antiport (periplasm)
   L-Threonine [cytosol] + H+ [periplasm] -> H+ [cytosol] + L-Threonine [periplasm]
   Genes: WP_069600679.1

120. L-threonine reversible transport via proton symport (periplasm)
   H+ [periplasm] + L-Threonine [periplasm] <-> H+ [cytosol] + L-Threonine [cytosol]

Subsystem: Transport, Inner Membrane